Organism: Fibrisoma montanum. Proteins placed by automatic annotation (unreviewed entries).

Sub-pathway: D-glyceraldehyde 3-phosphate and glycerone phosphate from D-glucose
Step 2 of 4: glucose-6-phosphate isomerase (EC 5.3.1.9). Genes: pgi (DYU11_09565, A0A418MFF5)
  alpha-D-glucose 6-phosphate = beta-D-fructose 6-phosphate [RHEA:11816]
Step 3 of 4: 6-phosphofructokinase (EC 2.7.1.11). Genes: pfkA (DYU11_02070, A0A418MI68)
  beta-D-fructose 6-phosphate + ATP = beta-D-fructose 1,6-bisphosphate + ADP + H(+) [RHEA:16109]
Step 4 of 4: fructose-bisphosphate aldolase (EC 4.1.2.13). Genes: DYU11_09480 (A0A418MFE2)
  beta-D-fructose 1,6-bisphosphate = D-glyceraldehyde 3-phosphate + dihydroxyacetone phosphate [RHEA:14729]

Sub-pathway: D-glyceraldehyde 3-phosphate from glycerone phosphate
Step 1 of 1: triose-phosphate isomerase (EC 5.3.1.1). Genes: tpiA (DYU11_04445, A0A418MJI3)
  D-glyceraldehyde 3-phosphate = dihydroxyacetone phosphate [RHEA:18585]

Sub-pathway: pyruvate from D-glyceraldehyde 3-phosphate
Step 2 of 5: phosphoglycerate kinase (EC 2.7.2.3). Genes: pgk (DYU11_00680, A0A418MHG8)
  (2R)-3-phosphoglycerate + ATP = (2R)-3-phospho-glyceroyl phosphate + ADP [RHEA:14801]
Step 3 of 5: phosphoglycerate mutase (2,3-diphosphoglycerate-dependent) (EC 5.4.2.11); phosphoglycerate mutase (2,3-diphosphoglycerate-independent) (EC 5.4.2.12). Genes: gpmI (DYU11_16350, A0A418M912)
  (2R)-2-phosphoglycerate = (2R)-3-phosphoglycerate [RHEA:15901]
Step 4 of 5: phosphopyruvate hydratase (EC 4.2.1.11). Genes: eno (DYU11_16335, A0A418M906)
  (2R)-2-phosphoglycerate = phosphoenolpyruvate + H2O [RHEA:10164]
Step 5 of 5: pyruvate kinase (EC 2.7.1.40). Genes: pyk (DYU11_24960, A0A418M0Y6)
  pyruvate + ATP = phosphoenolpyruvate + ADP + H(+) [RHEA:18157]

Pathway: glycolysis (carbohydrate degradation) in Fibrisoma montanum.
